Cyanoamino acid metabolism - Curtobacterium sp. BH-2-1-1
KEGG pathway cub00460
Organism: Curtobacterium sp. BH-2-1-1 (Prokaryotes > Bacteria > Actinomycetota > Curtobacterium)
Genes are placed on KEGG's reference pathway by orthology. The organism may not use every step.
Class: Metabolism > Metabolism of other amino acids

Reactions:
3-Cyano-L-alanine => gamma-Glutamyl-beta-cyanoalanine. 3-Cyano-L-alanine + L-Glutamate <=> gamma-Glutamyl-beta-cyanoalanine + H2O (R03970, EC 2.3.2.2). Catalysed by gamma-glutamyltranspeptidase / glutathione hydrolase: BJK06_06685.
3-Aminopropiononitrile => gamma-Glutamyl-beta-aminopropiononitrile. 3-Aminopropiononitrile + L-Glutamate <=> gamma-Glutamyl-beta-aminopropiononitrile + H2O (R03971, EC 2.3.2.2). Catalysed by gamma-glutamyltranspeptidase / glutathione hydrolase: BJK06_06685.
Dhurrin => (S)-4-Hydroxymandelonitrile. Dhurrin + H2O <=> (S)-4-Hydroxymandelonitrile + beta-D-Glucose (R10035, EC 3.2.1.21). Catalysed by beta-glucosidase: BJK06_10895; beta-glucosidase: BJK06_05815.
Glycine <=> L-Serine. 5,10-Methylenetetrahydrofolate + Glycine + H2O <=> Tetrahydrofolate + L-Serine (R00945, EC 2.1.2.1). Catalysed by glycine hydroxymethyltransferase: BJK06_10070.
Prunasin => Mandelonitrile. Prunasin + H2O <=> Mandelonitrile + D-Glucose (R02558, EC 3.2.1.21). Catalysed by beta-glucosidase: BJK06_10895; beta-glucosidase: BJK06_05815.
Amygdalin => Prunasin. Prunasin + D-Glucose <=> Amygdalin + H2O (R02985, EC 3.2.1.21). Catalysed by beta-glucosidase: BJK06_10895; beta-glucosidase: BJK06_05815.
Lotaustralin => (2R)-2-Hydroxy-2-methylbutanenitrile. Lotaustralin + H2O <=> (2R)-2-Hydroxy-2-methylbutanenitrile + beta-D-Glucose (R10039, EC 3.2.1.21). Catalysed by beta-glucosidase: BJK06_10895; beta-glucosidase: BJK06_05815.
Linamarin => Acetone cyanohydrin. Linamarin + H2O <=> Acetone cyanohydrin + beta-D-Glucose (R10040, EC 3.2.1.21). Catalysed by beta-glucosidase: BJK06_10895; beta-glucosidase: BJK06_05815.
